Organism: Allium sativum
Source: MapMan bin assignment (PLAZA 5.0)

Genes assigned to this bin (4):
Asa5G01004, Asa6G04174, Asa6G04177, Asa8G01753

MapMan bin: Protein biosynthesis > translation initiation > Pre-Initiation Complex (PIC) module > eIF1 PIC assembly factor activity > assembly factor (eIF1)
Identifier: 17.4.1.1.1
Parent bin: Protein biosynthesis > translation initiation > Pre-Initiation Complex (PIC) module > eIF1 PIC assembly factor activity
